XMP biosynthesis via de novo pathway in Klugiella xanthotipulae

Class: Purine metabolism. Proteins placed by automatic annotation (unreviewed entries).

Sub-pathway: XMP from IMP
Step 1 of 1: IMP dehydrogenase (EC 1.1.1.205). Genes: guaB (FB466_0531, A0A543I571)
  IMP + NAD(+) + H2O = XMP + NADH + H(+) [RHEA:11708]
